Organism: Candidatus Westeberhardia cardiocondylae. Proteins placed by automatic annotation (unreviewed entries).

Sub-pathway: glycine from L-serine
Step 1 of 1: glycine hydroxymethyltransferase (EC 2.1.2.1). Genes: glyA (WEOB_323, A0A0H5BX86)
  (6R)-5,10-methylene-5,6,7,8-tetrahydrofolate + glycine + H2O = (6S)-5,6,7,8-tetrahydrofolate + L-serine [RHEA:15481]

Pathway: glycine biosynthesis (amino-acid biosynthesis) in Candidatus Westeberhardia cardiocondylae.
